# Pentose and glucuronate interconversions - Halalkalibacterium halodurans
KEGG pathway bha00040
Organism: Halalkalibacterium halodurans (Prokaryotes > Bacteria > Bacilli > Halalkalibacterium)
Genes are placed on KEGG's reference pathway by orthology. The organism may not use every step.
Class: Metabolism > Carbohydrate metabolism

Galacturonate degradation, bacteria, galacturonate => pyruvate + glyceraldehyde-3P (module M00631, partly present)
Step 1: D-Galacturonate <=> D-Tagaturonate (R01983, EC 5.3.1.12). Catalysed by glucuronate isomerase: BH0705.
Step 2: D-Tagaturonate => D-Altronate. D-Altronate + NAD+ <=> D-Tagaturonate + NADH + H+ (R02555, EC 1.1.1.58). Catalysed by tagaturonate reductase: BH0492.
Step 3: D-Altronate => 2-Dehydro-3-deoxy-D-gluconate. D-Altronate <=> 2-Dehydro-3-deoxy-D-gluconate + H2O (R01540, EC 4.2.1.7). Catalysed by altronate hydrolase: BH0490.
Step 4: 2-Dehydro-3-deoxy-D-gluconate <=> 2-Dehydro-3-deoxy-6-phospho-D-gluconate. Reaction R01541. No gene is listed for this step.
Step 5: 2-Dehydro-3-deoxy-6-phospho-D-gluconate <=> Pyruvate + D-Glyceraldehyde 3-phosphate. 2-Dehydro-3-deoxy-6-phospho-D-gluconate <=> D-Glyceraldehyde 3-phosphate + Pyruvate (R05605, EC 4.1.2.14). Catalysed by 2-dehydro-3-deoxyphosphogluconate aldolase / (4S)-4-hydroxy-2-oxoglutarate aldolase: BH3723.

Further reactions
* UDP-glucose <=> UDP-glucuronate. UDP-glucose + H2O + 2 NAD+ <=> UDP-glucuronate + 2 NADH + 2 H+ (R00286, EC 1.1.1.22). Catalysed by UDPglucose 6-dehydrogenase: BH3708.
* Xylitol <=> D-Xylulose. Xylitol + NAD+ <=> D-Xylulose + NADH + H+ (R01896, EC 1.1.1.14). Catalysed by L-iditol 2-dehydrogenase: BH0189, gutB (BH0187), BH1951.
* D-Xylulose <=> D-Xylulose 5-phosphate. ATP + D-Xylulose <=> ADP + D-Xylulose 5-phosphate (R01639, EC 2.7.1.17). Catalysed by xylulokinase: xylB (BH2756).
* D-Glucose 1-phosphate => UDP-glucose. UTP + D-Glucose 1-phosphate <=> Diphosphate + UDP-glucose (R00289, EC 2.7.7.9). Catalysed by UTP--glucose-1-phosphate uridylyltransferase: BH2303, BH3652, gtaB (BH3717).
* D-Glucuronate <=> D-Fructuronate (R01482, EC 5.3.1.12). Catalysed by glucuronate isomerase: BH0705.
* D-Mannonate <=> 2-Dehydro-3-deoxy-D-gluconate. D-Mannonate <=> 2-Dehydro-3-deoxy-D-gluconate + H2O (R05606, EC 4.2.1.8). Catalysed by mannonate dehydratase: BH0706, BH1063.
* L-Xylulose <=> L-Xylulose 1-phosphate. ATP + L-Xylulose <=> ADP + L-Xylulose 1-phosphate (R01902, EC 2.7.1.5). Catalysed by rhamnulokinase: BH1551.
* D-Xylose => D-Xylonolactone. D-Xylose + NAD+ <=> D-Xylonolactone + NADH + H+ (R01429, EC 1.1.1.121, 1.1.1.175). Catalysed by D-xylose 1-dehydrogenase (NADP+, D-xylono-1,5-lactone-forming): BH3843.
* D-Xylose => D-Xylonolactone. D-Xylose + NADP+ <=> D-Xylonolactone + NADPH + H+ (R01430, EC 1.1.1.179). Catalysed by D-xylose 1-dehydrogenase (NADP+, D-xylono-1,5-lactone-forming): BH3843.
* D-Xylose <=> D-Xylulose (R01432, EC 5.3.1.5). Catalysed by xylose isomerase: xylA (BH2757).
* Pectate => 4-(4-Deoxy-alpha-D-gluc-4-enuronosyl)-D-galacturonate. Pectate <=> 4-(4-Deoxy-alpha-D-gluc-4-enuronosyl)-D-galacturonate + Pectate (R02361, EC 4.2.2.2, 4.2.2.9). Catalysed by pectate lyase: BH0698, BH3819; pectate disaccharide-lyase: pelX (BH0494).
* 5-Dehydro-4-deoxy-D-glucuronate <=> (4S)-4,6-Dihydroxy-2,5-dioxohexanoate (R04383, EC 5.3.1.17). Catalysed by 4-deoxy-L-threo-5-hexosulose-uronate ketol-isomerase: kduI (BH2166).
* 4-Deoxy-L-threo-hex-4-enopyranuronate <=> 5-Dehydro-4-deoxy-D-glucuronate (R13196, EC 4.2.99.25). Catalysed by unsaturated pyranuronate lyase: kdgF (BH0496).
* 2-Dehydro-3-deoxy-D-gluconate <=> (4S)-4,6-Dihydroxy-2,5-dioxohexanoate. 2-Dehydro-3-deoxy-D-gluconate + NAD+ <=> (4S)-4,6-Dihydroxy-2,5-dioxohexanoate + NADH + H+ (R01542, EC 1.1.1.127). Catalysed by 2-dehydro-3-deoxy-D-gluconate 5-dehydrogenase: kduD (BH2167).
* D-Ribulose 5-phosphate <=> D-Xylulose 5-phosphate (R01529, EC 5.1.3.1). Catalysed by ribulose-phosphate 3-epimerase: rpe (BH2502).
* D-Ribulose <=> D-Ribulose 5-phosphate. ATP + D-Ribulose <=> ADP + D-Ribulose 5-phosphate (R01526, EC 2.7.1.16). Catalysed by L-ribulokinase: araB (BH1872).
* L-Arabinose <=> L-Ribulose (R01761, EC 5.3.1.4). Catalysed by L-arabinose isomerase: araA (BH1873).
* L-Ribulose <=> L-Ribulose 5-phosphate. ATP + L-Ribulose <=> ADP + L-Ribulose 5-phosphate (R02439, EC 2.7.1.16). Catalysed by L-ribulokinase: araB.
* L-Ribulose 5-phosphate <=> D-Xylulose 5-phosphate (R05850, EC 5.1.3.4). Catalysed by L-ribulose-5-phosphate 4-epimerase: araD (BH1871).
